EMBL GEMs Aquamicrobium defluvii W13Z1: Tyrosine metabolism
Organism: Aquamicrobium defluvii W13Z1
6 reactions and 6 genes.
The model file names no subsystems; reactions are grouped by the subsystem or pathway that their identifiers have in BiGG, VMH, KEGG or MetaCyc, so a group may be only a fragment of its pathway.

- 3-(4-Hydroxyphenyl)pyruvate + O2 -> CO2 + Homogentisate in the cytosol. 4 Hydroxyphenylpyruvateoxygen oxidoreductase (EC 1.13.11.27), encoded by WP_035027660.1.
- O2 + Homogentisate -> H+ + 4 Maleylacetoacetate in the cytosol. Homogentisateoxygen 1 2 oxidoreductase  decyclizing (EC 1.13.11.5), encoded by WP_051520831.1.
- 4 Maleylacetoacetate -> 4 Fumarylacetoacetate in the cytosol. Maleylacetoacetate isomerase (EC 5.2.1.2), encoded by WP_035033062.1.
- H2O + 4 Fumarylacetoacetate -> Acetoacetate + Fumarate + H+ in the cytosol. Fumarylacetoacetase (EC 3.7.1.2), encoded by WP_035033065.1.
- 5-Carboxymethyl-2-hydroxymuconate -> 5-Carboxy-2-oxohept-3-enedioate in the cytosol. 5 carboxymethyl 2 hydroxymuconate delta isomerase (EC 5.3.3.10), no gene assigned.
- 2-Hydroxyhepta-2-4-dienedioate <-> 2-Oxohept-3-ene-1,7-dioate in the cytosol. 2-hydroxyhepta-2,4-diene-1,7-dioate isomerase, encoded by WP_035029305.1 or WP_035030344.1.